Organism: Sorghum bicolor
Source: MapMan bin assignment (PLAZA 5.0)

Genes assigned to this bin (2):
- LOC110436842 (uracil phosphoribosyltransferase-like)
- LOC8061756 (uracil phosphoribosyltransferase)

MapMan bin: Nucleotide metabolism > pyrimidines > salvage pathway > uracil phosphoribosyltransferase (UPP)
Identifier: 6.2.2.2
Parent bin: Nucleotide metabolism > pyrimidines > salvage pathway
